Sucrose biosynthesis in Cynara cardunculus var. scolymus

Class: Glycan biosynthesis. Proteins placed by automatic annotation (unreviewed entries).

Sub-pathway: sucrose from D-fructose 6-phosphate and UDP-alpha-D-glucose
Step 1 of 2: sucrose-phosphate synthase (EC 2.4.1.14). Genes: Ccrd_004201 (A0A103XN27), Ccrd_022404 (A0A103XYQ5), Ccrd_020397 (A0A103Y2I4)
  beta-D-fructose 6-phosphate + UDP-alpha-D-glucose = sucrose 6(F)-phosphate + UDP + H(+) [RHEA:22172]
Step 2 of 2: sucrose-phosphate phosphatase (EC 3.1.3.24). Genes: Ccrd_012160 (A0A103YHY1)
  sucrose 6(F)-phosphate + H2O = sucrose + phosphate [RHEA:19289]
